A KEGG organism pathway
Organism: Sulfurovum indicum (Prokaryotes > Bacteria > Campylobacterota > Sulfurovum)
Genes are placed on KEGG's reference pathway by orthology. The organism may not use every step.

## Genes
- ligA (IMZ28_08680): NAD-dependent DNA ligase LigA [K01972; EC 6.5.1.2]
- IMZ28_01680: replicative DNA helicase [K02314; EC 5.6.2.3]
- IMZ28_01035: DNA primase [K02316; EC 2.7.7.101]
- dnaE (IMZ28_08100): DNA polymerase III subunit alpha [K02337; EC 2.7.7.7]
- IMZ28_00010: DNA polymerase III subunit beta [K02338; EC 2.7.7.7]
- IMZ28_08885: DNA polymerase III subunit delta [K02340; EC 2.7.7.7]
- IMZ28_08695: DNA polymerase III subunit delta' [K02341; EC 2.7.7.7]
- IMZ28_01575: 3'-5' exonuclease [K02342; EC 2.7.7.7]
- IMZ28_05315: 3'-5' exonuclease [K02342; EC 2.7.7.7]
- IMZ28_02070: DNA polymerase III subunit gamma/tau [K02343; EC 2.7.7.7]
- rnhA (IMZ28_01025): ribonuclease HI [K03469; EC 3.1.26.4]
- IMZ28_01005: ribonuclease HII [K03470; EC 3.1.26.4]

Name of this pathway: DNA replication - Sulfurovum indicum
KEGG pathway sinu03030
Class: Genetic Information Processing > Replication and repair
